A KEGG organism pathway
Organism: Alloalcanivorax venustensis (Prokaryotes > Bacteria > other Gammaproteobacteria > Alloalcanivorax)
Projected from a reference pathway through KEGG orthologs, so not all of it need apply to this organism.
Only part of this genome's gene assignments is listed here.

Reaction sequence 1 (genes listed for only part of it):
(1) Glycine + Lipoylprotein => [Protein]-S8-aminomethyldihydrolipoyllysine + CO2. Reaction R03425.
(2) [Protein]-S8-aminomethyldihydrolipoyllysine + Tetrahydrofolate <=> Dihydrolipoylprotein + 5,10-Methylenetetrahydrofolate + Ammonia (R04125, EC 2.1.2.10). Catalysed by glycine cleavage system T protein (aminomethyltransferase): gcvT (ACMG4O_01955).
(3) Dihydrolipoylprotein <=> Lipoylprotein. Dihydrolipoylprotein + NAD+ <=> Lipoylprotein + NADH + H+ (R03815, EC 1.8.1.4). Catalysed by dihydrolipoyl dehydrogenase: lpdA (ACMG4O_10265).
(4) From the substrate of step 2: Glycine + Tetrahydrofolate => Ammonia + 5,10-Methylenetetrahydrofolate. Glycine + Tetrahydrofolate + NAD+ <=> 5,10-Methylenetetrahydrofolate + Ammonia + CO2 + NADH + H+ (R01221, EC 1.4.1.27). Catalysed by dihydrolipoyl dehydrogenase: lpdA; glycine cleavage system T protein (aminomethyltransferase): gcvT.

Further reactions:
  Pyruvate + Thiamin diphosphate => 2-(alpha-Hydroxyethyl)thiamine diphosphate. Pyruvate + Thiamin diphosphate <=> 2-(alpha-Hydroxyethyl)thiamine diphosphate + CO2 (R00014, EC 1.2.4.1). Catalysed by pyruvate dehydrogenase E1 component: aceE (ACMG4O_14515).
  2-(alpha-Hydroxyethyl)thiamine diphosphate + Enzyme N6-(lipoyl)lysine <=> [Dihydrolipoyllysine-residue acetyltransferase] S-acetyldihydrolipoyllysine + Thiamin diphosphate (R03270, EC 1.2.4.1). Catalysed by pyruvate dehydrogenase E1 component: aceE.
  Enzyme N6-(dihydrolipoyl)lysine <=> Enzyme N6-(lipoyl)lysine. Enzyme N6-(dihydrolipoyl)lysine + NAD+ <=> Enzyme N6-(lipoyl)lysine + NADH + H+ (R07618, EC 1.8.1.4). Catalysed by dihydrolipoyl dehydrogenase: lpdA.

Name of this pathway: Lipoic acid metabolism - Alloalcanivorax venustensis
KEGG pathway avj00785
Class: Metabolism > Metabolism of cofactors and vitamins
